Transport reactions in Haemonchus contortus (part 8 of 16)
Subsystem of Haecon_GEMv09 (haecon-GEM), a genome-scale metabolic model of Haemonchus contortus. It holds 3898 reactions and 266 genes.

1616. MAR08158
   sialyl(1,3)-sialyl(2,6)-galactosylgloboside [cytosol] <-> sialyl(1,3)-sialyl(2,6)-galactosylgloboside [extracellular]

1617. MAR08161
   sialyl(2,3)-sialyl(2,6)-galactosylgloboside [cytosol] <-> sialyl(2,3)-sialyl(2,6)-galactosylgloboside [extracellular]

1618. MAR08164
   disialylgalactosylgloboside [cytosol] <-> disialylgalactosylgloboside [extracellular]

1619. MAR08214
   digalactosylceramidesulfate [cytosol] <-> digalactosylceramidesulfate [extracellular]

1620. MAR08223
   fucosyl-galactosylgloboside [cytosol] <-> fucosyl-galactosylgloboside [extracellular]

1621. MAR08225
   acetyl-CoA [cytosol] <-> acetyl-CoA [Golgi apparatus]
   Genes: V3C99_013341

1622. MAR08229
   9-O-acetylated-GD3 [cytosol] <-> 9-O-acetylated-GD3 [extracellular]

1623. MAR08231
   9-O-acetylated-GT3 [cytosol] <-> 9-O-acetylated-GT3 [extracellular]

1624. MAR08240
   sphinganine-1-phosphate [cytosol] <-> sphinganine-1-phosphate [extracellular]

1625. MAR08247
   sphingosylphosphorylcholine [cytosol] <-> sphingosylphosphorylcholine [extracellular]

1626. MAR08253
   galgalgalthcrm heparan sulfate [cytosol] <-> galgalgalthcrm heparan sulfate [extracellular]

1627. MAR08266
   fucacgalfucgalacglcgalgluside heparan sulfate [cytosol] <-> fucacgalfucgalacglcgalgluside heparan sulfate [extracellular]

1628. MAR08270
   fucgalfucgalacglcgalgluside heparan sulfate [cytosol] <-> fucgalfucgalacglcgalgluside heparan sulfate [extracellular]

1629. MAR08273
   glycolipid [cytosol] <-> glycolipid [extracellular]

1630. MAR08283
   galfuc12gal14acglcgalgluside heparan sulfate [cytosol] <-> galfuc12gal14acglcgalgluside heparan sulfate [extracellular]

1631. MAR08290
   type III A glycolipid [cytosol] <-> type III A glycolipid [extracellular]

1632. MAR08297
   type IIIAb [cytosol] <-> type IIIAb [extracellular]

1633. MAR08300
   galfucgalacglcgal14acglcgalgluside heparan sulfate [cytosol] <-> galfucgalacglcgal14acglcgalgluside heparan sulfate [extracellular]

1634. MAR08304
   galgalfucfucgalacglcgalacglcgal14acglcgalgluside heparan sulfate [cytosol] <-> galgalfucfucgalacglcgalacglcgal14acglcgalgluside heparan sulfate [extracellular]

1635. MAR08311
   fucfucfucgalacglc13galacglcgal14acglcgalgluside heparan sulfate [cytosol] <-> fucfucfucgalacglc13galacglcgal14acglcgalgluside heparan sulfate [extracellular]

1636. MAR08313
   fucfuc132galacglcgal14acglcgalgluside heparan sulfate [cytosol] <-> fucfuc132galacglcgal14acglcgalgluside heparan sulfate [extracellular]

1637. MAR08315
   fucfucfucgalacglcgal14acglcgalgluside heparan sulfate [cytosol] <-> fucfucfucgalacglcgal14acglcgalgluside heparan sulfate [extracellular]

1638. MAR08321
   IV3Neu5Ac,III4Fuc-Lc4Cer [cytosol] <-> IV3Neu5Ac,III4Fuc-Lc4Cer [extracellular]

1639. MAR08324
   lacto-N-fucopentaosyl-III-ceramide [cytosol] <-> lacto-N-fucopentaosyl-III-ceramide [extracellular]

1640. MAR08329
   3,8-LD1 [cytosol] <-> 3,8-LD1 [extracellular]

1641. MAR08336
   III3Fuc-nLc6Cer [cytosol] <-> III3Fuc-nLc6Cer [extracellular]

1642. MAR08339
   VI3NeuAc-nLc6Cer [cytosol] <-> VI3NeuAc-nLc6Cer [extracellular]

1643. MAR08340
   L-arabinose [cytosol] <-> L-arabinose [extracellular]

1644. MAR08343
   L-arabitol [cytosol] -> L-arabitol [extracellular]

1645. MAR08374
   chitin-component [cytosol] <-> chitin-component [extracellular]

1646. MAR08408
   H2O2 [cytosol] <-> H2O2 [extracellular]

1647. MAR08420
   2,6-dimethylheptanoyl-carnitine [cytosol] <-> 2,6-dimethylheptanoyl-carnitine [extracellular]

1648. MAR08520
   1-alkyl-2-lysoglycerol-3-phosphocholine [cytosol] <-> 1-alkyl-2-lysoglycerol-3-phosphocholine [extracellular]

1649. MAR08536
   tyramine-O-sulfate [cytosol] -> tyramine-O-sulfate [extracellular]

1650. MAR08567
   maltodecaose [cytosol] <-> maltodecaose [extracellular]

1651. MAR08586
   maltose [cytosol] <-> maltose [extracellular]
   Genes: V3C99_013641

1652. MAR08593
   androsterone [cytosol] <-> androsterone [extracellular]

1653. MAR08595
   limonene [cytosol] <-> limonene [extracellular]

1654. MAR08597
   (-)-trans-carveol [cytosol] <-> (-)-trans-carveol [extracellular]

1655. MAR08599
   perillyl alcohol [cytosol] <-> perillyl alcohol [extracellular]

1656. MAR08600
   (+)-alpha-pinene [cytosol] <-> (+)-alpha-pinene [extracellular]

1657. MAR08602
   alpha-pinene-oxide [cytosol] <-> alpha-pinene-oxide [extracellular]

1658. MAR08612
   aquacob(III)alamin [extracellular] -> aquacob(III)alamin [cytosol]

1659. MAR08636
   cytosine [cytosol] <-> cytosine [extracellular]
   Genes: V3C99_006581 or V3C99_006620

1660. MAR08678
   cortisol [cytosol] <-> cortisol [extracellular]

1661. MAR08679
   corticosterone [cytosol] <-> corticosterone [extracellular]

1662. MAR08686
   3-mercaptolactate-cysteine-disulfide [cytosol] -> 3-mercaptolactate-cysteine-disulfide [extracellular]

1663. MAR08696
   beta-carotene [cytosol] <-> beta-carotene [extracellular]

1664. MAR08723
   dopamine-3-O-sulfate [cytosol] -> dopamine-3-O-sulfate [extracellular]

1665. MAR08760
   D-tagatose [extracellular] -> D-tagatose [cytosol]

1666. MAR08797
   phenylacetylglutamine [cytosol] <-> phenylacetylglutamine [extracellular]

1667. MAR08846
   dehydroascorbic acid [cytosol] <-> dehydroascorbic acid [extracellular]
   Genes: V3C99_013641

1668. MAR08849
   3,5,3-triiodothyronine-4-sulfate [cytosol] -> 3,5,3-triiodothyronine-4-sulfate [extracellular]

1669. MAR08850
   ATP [cytosol] + H2O [cytosol] + testosterone glucuronide [cytosol] -> ADP [cytosol] + H+ [cytosol] + Pi [cytosol] + testosterone glucuronide [extracellular]
   Genes: V3C99_017265

1670. MAR08852
   testosterone [cytosol] <-> testosterone [extracellular]

1671. MAR08854
   thromboxane A2 [cytosol] <-> thromboxane A2 [extracellular]

1672. MAR08863
   12-hydroxydodecanoic acid [cytosol] <-> 12-hydroxydodecanoic acid [extracellular]

1673. MAR08864
   14-hydroxytetradecanoic acid [cytosol] <-> 14-hydroxytetradecanoic acid [extracellular]

1674. MAR08865
   16-hydroxyhexadecanoic acid [cytosol] <-> 16-hydroxyhexadecanoic acid [extracellular]

1675. MAR08866
   19-hydroxytestosterone [cytosol] <-> 19-hydroxytestosterone [extracellular]

1676. MAR08869
   aflatoxin B1-exo-8,9-epoxide [cytosol] <-> aflatoxin B1-exo-8,9-epoxide [extracellular]

1677. MAR08870
   estradiol-17beta [cytosol] <-> estradiol-17beta [extracellular]

1678. MAR08873
   IV3NeuAc,III3Fuc-nLc4Cer [cytosol] <-> IV3NeuAc,III3Fuc-nLc4Cer [extracellular]

1679. MAR08878
   globoside [cytosol] <-> globoside [extracellular]

1680. MAR08881
   GD1beta [cytosol] <-> GD1beta [extracellular]

1681. MAR08883
   GD1c [cytosol] <-> GD1c [extracellular]

1682. MAR08892, EC 3.6.3.10
   ATP [cytosol] + H2O [cytosol] + K+ [extracellular] -> ADP [cytosol] + H+ [cytosol] + K+ [cytosol] + Pi [cytosol]
   Genes: V3C99_017689

1683. MAR08893
   glycerate [cytosol] -> glycerate [extracellular]

1684. MAR08896
   GP1calpha [cytosol] <-> GP1calpha [extracellular]

1685. MAR08898
   GP1c [cytosol] <-> GP1c [extracellular]

1686. MAR08899
   GQ1balpha [cytosol] <-> GQ1balpha [extracellular]

1687. MAR08901
   GQ1b [cytosol] <-> GQ1b [extracellular]

1688. MAR08903
   GT1a [cytosol] <-> GT1a [extracellular]

1689. MAR08905
   4-hydroxy-17beta-estradiol [cytosol] <-> 4-hydroxy-17beta-estradiol [extracellular]

1690. MAR08907
   4-hydroxyphenylacetate [cytosol] <-> 4-hydroxyphenylacetate [extracellular]

1691. MAR08913
   lactose [Golgi apparatus] -> lactose [cytosol]

1692. MAR08763
   lactose [cytosol] <-> lactose [lysosome]

1693. MAR08925
   Na+ [extracellular] + NH3 [cytosol] -> Na+ [cytosol] + NH3 [extracellular]
   Genes: V3C99_009975 or V3C99_011916

1694. MAR08927
   (1R,2S)-naphthalene 1,2-oxide [cytosol] <-> (1R,2S)-naphthalene 1,2-oxide [extracellular]

1695. MAR08931
   progesterone [cytosol] <-> progesterone [extracellular]

1696. MAR09173
   XTP [cytosol] <-> XTP [extracellular]

1697. MAR09175
   itaconate [cytosol] <-> itaconate [extracellular]

1698. MAR09176
   estriol [cytosol] <-> estriol [extracellular]

1699. MAR09182
   D-arginine [cytosol] <-> D-arginine [extracellular]

1700. MAR09183
   ADP-glucose [cytosol] <-> ADP-glucose [extracellular]

1701. MAR09184
   ADP-mannose [cytosol] <-> ADP-mannose [extracellular]

1702. MAR09185
   D-ribulose [cytosol] <-> D-ribulose [extracellular]

1703. MAR09187
   glucose-1,6-bisphosphate [cytosol] <-> glucose-1,6-bisphosphate [extracellular]

1704. MAR09188
   hyodeoxycholate [cytosol] <-> hyodeoxycholate [extracellular]

1705. MAR09189
   glycodeoxycholate [cytosol] <-> glycodeoxycholate [extracellular]

1706. MAR09193
   agmatine [cytosol] <-> agmatine [extracellular]
   Genes: V3C99_005356

1707. MAR09195
   creatinine [cytosol] <-> creatinine [extracellular]
   Genes: V3C99_005356

1708. MAR09196
   Fe3+ [extracellular] -> Fe3+ [cytosol]
   Genes: V3C99_017246

1709. MAR09198
   urate [extracellular] -> urate [cytosol]
   Genes: V3C99_007601 or V3C99_007931 or V3C99_017719 or V3C99_017759

1710. MAR09608
   lipoic acid [extracellular] + 2 Na+ [extracellular] -> lipoic acid [cytosol] + 2 Na+ [cytosol]
   Genes: V3C99_009171

1711. MAR09636
   L-iduronic acid [cytosol] -> L-iduronic acid [extracellular]

1712. MAR09637
   5-deoxyadenosine [cytosol] <-> 5-deoxyadenosine [extracellular]

1713. MAR09638
   4-aminobutanal [cytosol] <-> 4-aminobutanal [extracellular]

1714. MAR09639
   alloxan [cytosol] <-> alloxan [extracellular]

1715. MAR09641
   sphingosine [cytosol] <-> sphingosine [extracellular]

1716. MAR09642
   ADP-ribose-2-phosphate [cytosol] <-> ADP-ribose-2-phosphate [extracellular]

1717. MAR09643
   G00040 [cytosol] <-> G00040 [extracellular]

1718. MAR09644
   G00079 [cytosol] <-> G00079 [extracellular]

1719. MAR09645
   G00082 [cytosol] <-> G00082 [extracellular]

1720. MAR09647
   V3(NeuAc)2-Gb5Cer [cytosol] <-> V3(NeuAc)2-Gb5Cer [extracellular]

1721. MAR09651
   G00086 [cytosol] <-> G00086 [extracellular]

1722. MAR09652
   homovanillate [cytosol] -> homovanillate [extracellular]

1723. MAR09656
   4-hydroxyretinoic acid [cytosol] <-> 4-hydroxyretinoic acid [extracellular]

1724. MAR09657
   3-deoxy-D-glycero-D-galacto-2-nonulosonic acid [cytosol] <-> 3-deoxy-D-glycero-D-galacto-2-nonulosonic acid [extracellular]

1725. MAR09659
   eumelanin [cytosol] <-> eumelanin [extracellular]

1726. MAR09720
   dolichol [cytosol] -> dolichol [extracellular]

1727. MAR09728
   glycogen [cytosol] <-> glycogen [extracellular]

1728. MAR04312
   D-glucitol [cytosol] <-> D-glucitol [extracellular]
   Genes: V3C99_002839 or V3C99_009340 or V3C99_010290 or V3C99_013504 or V3C99_016837

1729. MAR08428
   creatine [cytosol] -> creatine [mitochondria]

1730. MAR08430
   creatine-phosphate [mitochondria] -> creatine-phosphate [cytosol]

1731. Transport of Creatine Phosphate, Extracellular (Assumed Diffusion) (MAR09927)
   creatine-phosphate [cytosol] <-> creatine-phosphate [extracellular]

1732. MAR08070
   (S)-3-sulfolactate [mitochondria] -> (S)-3-sulfolactate [cytosol]

1733. MAR08071
   (S)-3-sulfolactate [cytosol] -> (S)-3-sulfolactate [extracellular]

1734. MAR09015
   SAM [cytosol] -> SAM [mitochondria]
   Genes: V3C99_001800

1735. MAR09020
   FAD [cytosol] -> FAD [mitochondria]
   Genes: V3C99_007485 or V3C99_007491

1736. MAR00166
   pentanoyl-CoA [cytosol] <-> pentanoyl-CoA [mitochondria]

1737. MAR00172
   heptanoyl-CoA [cytosol] <-> heptanoyl-CoA [mitochondria]

1738. MAR00175
   octanoyl-CoA [cytosol] <-> octanoyl-CoA [mitochondria]

1739. MAR00178
   nonanoyl-CoA [cytosol] <-> nonanoyl-CoA [mitochondria]

1740. MAR00182
   decanoyl-CoA [cytosol] <-> decanoyl-CoA [mitochondria]

1741. MAR00185
   undecanoyl-CoA [cytosol] <-> undecanoyl-CoA [mitochondria]

1742. MAR00578
   acyl-CoA pool [cytosol] -> acyl-CoA pool [mitochondria]

1743. MAR00587
   CL pool [cytosol] <-> CL pool [mitochondria]

1744. MAR00962
   5(S)-HPETE [cytosol] <-> 5(S)-HPETE [mitochondria]

1745. MAR01145
   5-oxo-6-trans-LTB4 [cytosol] <-> 5-oxo-6-trans-LTB4 [mitochondria]

1746. MAR01173
   3-oxo-10(R)-hydroxy-octadeca-(6E,8E,12Z)-trienoate [cytosol] <-> 3-oxo-10(R)-hydroxy-octadeca-(6E,8E,12Z)-trienoate [mitochondria]

1747. MAR01187
   5-oxo-(6E)-12-epi-LTB4 [cytosol] <-> 5-oxo-(6E)-12-epi-LTB4 [mitochondria]

1748. MAR01215
   3-oxo-10(S)-hydroxy-octadeca-(6E,8E,12Z)-trienoate [cytosol] <-> 3-oxo-10(S)-hydroxy-octadeca-(6E,8E,12Z)-trienoate [mitochondria]

1749. MAR01243
   20-COOH-10,11-dihydro-LTB4 [cytosol] <-> 20-COOH-10,11-dihydro-LTB4 [mitochondria]

1750. MAR01267
   10,11-dihydro-LTB4-CoA [cytosol] -> 10,11-dihydro-LTB4-CoA [mitochondria]

1751. MAR01284
   10,11-dihydro-12-epi-LTB4 [cytosol] <-> 10,11-dihydro-12-epi-LTB4 [mitochondria]

1752. MAR01572
   HMG-CoA [cytosol] <-> HMG-CoA [mitochondria]

1753. MAR01602
   5beta-cholestan-3alpha,7alpha,12alpha-triol [cytosol] <-> 5beta-cholestan-3alpha,7alpha,12alpha-triol [mitochondria]

1754. MAR01925
   cholesterol-STAR [cytosol] <-> cholesterol-STAR [mitochondria]

1755. MAR01930
   isocaproic-aldehyde [mitochondria] -> isocaproic-aldehyde [cytosol]

1756. MAR08100
   isocaproic-aldehyde [cytosol] <-> isocaproic-aldehyde [extracellular]

1757. 4-Methylpentanal Transport, Endoplasmatic Reticulum (MAR00049)
   isocaproic-aldehyde [cytosol] <-> isocaproic-aldehyde [endoplasmic reticulum]

1758. MAR01936
   pregnenolone [cytosol] <-> pregnenolone [mitochondria]

1759. MAR01994
   11-deoxycortisol [cytosol] -> 11-deoxycortisol [mitochondria]

1760. MAR01997
   cortisol [cytosol] <-> cortisol [mitochondria]

1761. MAR02008
   11-deoxycorticosterone [cytosol] -> 11-deoxycorticosterone [mitochondria]

1762. MAR02012
   aldosterone [mitochondria] -> aldosterone [cytosol]

1763. MAR02013
   aldosterone [cytosol] <-> aldosterone [extracellular]

1764. MAR02065
   estrone-2,3-quinone [cytosol] <-> estrone-2,3-quinone [mitochondria]

1765. MAR02080
   estrone-3,4-quinone [cytosol] <-> estrone-3,4-quinone [mitochondria]

1766. MAR02094
   17beta-estradiol-3,4-quinone [cytosol] + H+ [inner mitochondria] -> 17beta-estradiol-3,4-quinone [mitochondria] + H+ [mitochondria]

1767. MAR02105
   17beta-estradiol-2,3-quinone [cytosol] <-> 17beta-estradiol-2,3-quinone [mitochondria]

1768. MAR03762
   2-methyl-3-oxopropanoate [cytosol] <-> 2-methyl-3-oxopropanoate [mitochondria]

1769. MAR03789
   methylmalonate [cytosol] <-> methylmalonate [mitochondria]

1770. MAR03818
   L-glutamate 5-semialdehyde [cytosol] <-> L-glutamate 5-semialdehyde [mitochondria]

1771. MAR03946
   H2O2 [cytosol] <-> H2O2 [mitochondria]

1772. MAR03954
   aminoacetone [mitochondria] -> aminoacetone [cytosol]

1773. Assumed Passive Diffusion into Extracellular Space (MAR11955)
   aminoacetone [extracellular] <-> aminoacetone [cytosol]

1774. MAR04266
   nicotinamide D-ribonucleotide [cytosol] <-> nicotinamide D-ribonucleotide [mitochondria]

1775. MAR04684
   phenylacetaldehyde [cytosol] + H+ [inner mitochondria] -> H+ [mitochondria] + phenylacetaldehyde [mitochondria]

1776. Intracellular Transport of Pacald (MAR11296)
   phenylacetaldehyde [cytosol] <-> phenylacetaldehyde [mitochondria]

1777. MAR04720
   pantetheine [cytosol] <-> pantetheine [mitochondria]

1778. MAR04729
   N-pantothenoylcysteine [cytosol] <-> N-pantothenoylcysteine [mitochondria]

1779. MAR04754
   protoporphyrinogen IX [cytosol] -> protoporphyrinogen IX [mitochondria]
   Genes: V3C99_001963

1780. MAR04756
   protoporphyrin [cytosol] <-> protoporphyrin [mitochondria]
   Genes: V3C99_001963

1781. MAR04760
   heme [cytosol] <-> heme [mitochondria]
   Genes: V3C99_001963

1782. MAR04850
   dUMP [mitochondria] -> dUMP [cytosol]

1783. MAR07859
   dUMP [cytosol] <-> dUMP [nucleus]

1784. MAR20151
   CTP [cytosol] + dUMP [mitochondria] <-> CTP [mitochondria] + dUMP [cytosol]
   Genes: V3C99_012241

1785. MAR20132
   CDP [mitochondria] + CTP [cytosol] <-> CDP [cytosol] + CTP [mitochondria]
   Genes: V3C99_012241

1786. MAR20152
   CDP [cytosol] + UTP [mitochondria] <-> CDP [mitochondria] + UTP [cytosol]
   Genes: V3C99_012241

1787. MAR04947
   UTP [cytosol] <-> UTP [extracellular]

1788. MAR07796
   UTP [cytosol] <-> UTP [nucleus]
   Genes: (V3C99_002289 and V3C99_004110 and V3C99_008202 and V3C99_011766 and V3C99_014290) or V3C99_003075 or V3C99_003155 or V3C99_003662 or V3C99_005844 or V3C99_006563 or V3C99_009242 or V3C99_010182 or V3C99_012661 or V3C99_016749

1789. MAR20146
   CTP [cytosol] + UTP [mitochondria] <-> CTP [mitochondria] + UTP [cytosol]
   Genes: V3C99_012241

1790. MAR20133
   CMP [mitochondria] + CTP [cytosol] <-> CMP [cytosol] + CTP [mitochondria]
   Genes: V3C99_012241

1791. MAR20134
   CTP [cytosol] + dCTP [mitochondria] <-> CTP [mitochondria] + dCTP [cytosol]
   Genes: V3C99_012241

1792. MAR20135
   CTP [cytosol] + dCDP [mitochondria] <-> CTP [mitochondria] + dCDP [cytosol]
   Genes: V3C99_012241

1793. MAR20136
   CTP [cytosol] + dCMP [mitochondria] <-> CTP [mitochondria] + dCMP [cytosol]
   Genes: V3C99_012241

1794. MAR20137
   CTP [cytosol] + GTP [mitochondria] <-> CTP [mitochondria] + GTP [cytosol]
   Genes: V3C99_012241

1795. MAR20138
   CTP [cytosol] + GDP [mitochondria] <-> CTP [mitochondria] + GDP [cytosol]
   Genes: V3C99_012241

1796. MAR20139
   CTP [cytosol] + GMP [mitochondria] <-> CTP [mitochondria] + GMP [cytosol]
   Genes: V3C99_012241

1797. MAR20140
   CTP [cytosol] + dGTP [mitochondria] <-> CTP [mitochondria] + dGTP [cytosol]
   Genes: V3C99_012241

1798. MAR20141
   CTP [cytosol] + dGDP [mitochondria] <-> CTP [mitochondria] + dGDP [cytosol]
   Genes: V3C99_012241

1799. MAR20142
   CTP [cytosol] + dGMP [mitochondria] <-> CTP [mitochondria] + dGMP [cytosol]
   Genes: V3C99_012241

1800. MAR20143
   CTP [cytosol] + ITP [mitochondria] <-> CTP [mitochondria] + ITP [cytosol]
   Genes: V3C99_012241

1801. MAR20144
   CTP [cytosol] + IDP [mitochondria] <-> CTP [mitochondria] + IDP [cytosol]
   Genes: V3C99_012241

1802. MAR20145
   CTP [cytosol] + IMP [mitochondria] <-> CTP [mitochondria] + IMP [cytosol]
   Genes: V3C99_012241

1803. MAR20147
   CTP [cytosol] + UDP [mitochondria] <-> CTP [mitochondria] + UDP [cytosol]
   Genes: V3C99_012241

1804. MAR20148
   CTP [cytosol] + UMP [mitochondria] <-> CTP [mitochondria] + UMP [cytosol]
   Genes: V3C99_012241

1805. MAR20149
   CTP [cytosol] + dUTP [mitochondria] <-> CTP [mitochondria] + dUTP [cytosol]
   Genes: V3C99_012241

1806. MAR20150
   CTP [cytosol] + dUDP [mitochondria] <-> CTP [mitochondria] + dUDP [cytosol]
   Genes: V3C99_012241

1807. MAR20164
   CTP [cytosol] <-> CTP [mitochondria]
   Genes: V3C99_012241

1808. MAR06334
   ATP [mitochondria] + dUDP [cytosol] -> ATP [cytosol] + dUDP [mitochondria]
   Genes: V3C99_009828

1809. MAR07808
   dTDP [cytosol] + dUDP [mitochondria] <-> dTDP [mitochondria] + dUDP [cytosol]
   Genes: V3C99_009828

1810. MAR07818
   dGDP [cytosol] + dTDP [mitochondria] <-> dGDP [mitochondria] + dTDP [cytosol]
   Genes: V3C99_009828

1811. MAR07806
   dADP [mitochondria] + dGDP [cytosol] <-> dADP [cytosol] + dGDP [mitochondria]
   Genes: V3C99_009828

1812. MAR06332
   ATP [mitochondria] + dADP [cytosol] -> ATP [cytosol] + dADP [mitochondria]
   Genes: V3C99_009828

1813. MAR07804
   dADP [mitochondria] + dCDP [cytosol] <-> dADP [cytosol] + dCDP [mitochondria]
   Genes: V3C99_009828

1814. MAR06335
   ADP [mitochondria] + dADP [cytosol] -> ADP [cytosol] + dADP [mitochondria]
   Genes: V3C99_009828

1815. MAR07812
   dADP [cytosol] + dUDP [mitochondria] <-> dADP [mitochondria] + dUDP [cytosol]
   Genes: V3C99_009828

1816. MAR07820
   dADP [cytosol] + dTDP [mitochondria] <-> dADP [mitochondria] + dTDP [cytosol]
   Genes: V3C99_009828

1817. MAR07831
   dADP [mitochondria] + dUTP [cytosol] -> dADP [cytosol] + dUTP [mitochondria]
   Genes: V3C99_009828

1818. MAR20163
   dUTP [cytosol] + UTP [mitochondria] <-> dUTP [mitochondria] + UTP [cytosol]
   Genes: V3C99_012241

1819. MAR20153
   dCTP [cytosol] + UTP [mitochondria] <-> dCTP [mitochondria] + UTP [cytosol]
   Genes: V3C99_012241

1820. MAR20154
   dCDP [cytosol] + UTP [mitochondria] <-> dCDP [mitochondria] + UTP [cytosol]
   Genes: V3C99_012241

1821. MAR07814
   dCDP [cytosol] + dUDP [mitochondria] <-> dCDP [mitochondria] + dUDP [cytosol]
   Genes: V3C99_009828

1822. MAR07822
   dCDP [cytosol] + dTDP [mitochondria] <-> dCDP [mitochondria] + dTDP [cytosol]
   Genes: V3C99_009828

1823. MAR07824
   dCDP [mitochondria] + dGDP [cytosol] <-> dCDP [cytosol] + dGDP [mitochondria]
   Genes: V3C99_009828

1824. MAR07825
   ADP [mitochondria] + dCDP [cytosol] -> ADP [cytosol] + dCDP [mitochondria]
   Genes: V3C99_009828

1825. MAR07830
   dATP [cytosol] + dCDP [mitochondria] -> dATP [mitochondria] + dCDP [cytosol]
   Genes: V3C99_009828

1826. MAR07826
   ATP [mitochondria] + dCDP [cytosol] -> ATP [cytosol] + dCDP [mitochondria]
   Genes: V3C99_009828

1827. MAR07832
   dCDP [mitochondria] + dUTP [cytosol] -> dCDP [cytosol] + dUTP [mitochondria]
   Genes: V3C99_009828

1828. MAR07840
   dCDP [mitochondria] + dTTP [cytosol] -> dCDP [cytosol] + dTTP [mitochondria]
   Genes: V3C99_009828

1829. Transport of dTTP into Mitochondria (MAR08301)
   dTTP [cytosol] <-> dTTP [mitochondria]
   Genes: V3C99_012241

1830. MAR20160
   dTTP [cytosol] + UTP [mitochondria] <-> dTTP [mitochondria] + UTP [cytosol]
   Genes: V3C99_012241

1831. MAR20155
   GTP [cytosol] + UTP [mitochondria] <-> GTP [mitochondria] + UTP [cytosol]
   Genes: V3C99_012241

1832. MAR20156
   GDP [cytosol] + UTP [mitochondria] <-> GDP [mitochondria] + UTP [cytosol]
   Genes: V3C99_012241

1833. MAR20157
   dGTP [cytosol] + UTP [mitochondria] <-> dGTP [mitochondria] + UTP [cytosol]
   Genes: V3C99_012241

1834. MAR20158
   dGDP [cytosol] + UTP [mitochondria] <-> dGDP [mitochondria] + UTP [cytosol]
   Genes: V3C99_012241

1835. MAR07810
   dGDP [cytosol] + dUDP [mitochondria] <-> dGDP [mitochondria] + dUDP [cytosol]
   Genes: V3C99_009828

1836. MAR07829
   dGDP [mitochondria] + dUTP [cytosol] -> dGDP [cytosol] + dUTP [mitochondria]
   Genes: V3C99_009828

1837. MAR06333
   ATP [mitochondria] + dGDP [cytosol] -> ATP [cytosol] + dGDP [mitochondria]
   Genes: V3C99_009828

1838. MAR07837
   dGDP [mitochondria] + dTTP [cytosol] -> dGDP [cytosol] + dTTP [mitochondria]
   Genes: V3C99_009828

1839. MAR06336
   ADP [mitochondria] + dGDP [cytosol] -> ADP [cytosol] + dGDP [mitochondria]
   Genes: V3C99_009828

1840. MAR07843
   dCTP [cytosol] + dGDP [mitochondria] -> dCTP [mitochondria] + dGDP [cytosol]
   Genes: V3C99_009828

1841. MAR07851
   dGDP [mitochondria] + dGTP [cytosol] -> dGDP [cytosol] + dGTP [mitochondria]
   Genes: V3C99_009828

1842. MAR07853
   dATP [cytosol] + dGDP [mitochondria] -> dATP [mitochondria] + dGDP [cytosol]
   Genes: V3C99_009828

1843. MAR06337
   ADP [mitochondria] + dUDP [cytosol] -> ADP [cytosol] + dUDP [mitochondria]
   Genes: V3C99_009828

1844. MAR07828
   dUDP [mitochondria] + dUTP [cytosol] -> dUDP [cytosol] + dUTP [mitochondria]
   Genes: V3C99_009828

1845. MAR07858
   dUDP [cytosol] <-> dUDP [nucleus]

1846. MAR07835
   dTTP [cytosol] + dUDP [mitochondria] -> dTTP [mitochondria] + dUDP [cytosol]
   Genes: V3C99_009828

1847. MAR07839
   dATP [cytosol] + dUDP [mitochondria] -> dATP [mitochondria] + dUDP [cytosol]
   Genes: V3C99_009828

1848. MAR07842
   dCTP [cytosol] + dUDP [mitochondria] -> dCTP [mitochondria] + dUDP [cytosol]
   Genes: V3C99_009828

1849. MAR07849
   dGTP [cytosol] + dUDP [mitochondria] -> dGTP [mitochondria] + dUDP [cytosol]
   Genes: V3C99_009828

1850. MAR20159
   ITP [cytosol] + UTP [mitochondria] <-> ITP [mitochondria] + UTP [cytosol]
   Genes: V3C99_012241

1851. MAR07897
   ITP [cytosol] <-> ITP [mitochondria]

1852. MAR20161
   dTDP [cytosol] + UTP [mitochondria] <-> dTDP [mitochondria] + UTP [cytosol]
   Genes: V3C99_012241

1853. MAR07827
   dTDP [mitochondria] + dUTP [cytosol] -> dTDP [cytosol] + dUTP [mitochondria]
   Genes: V3C99_009828

1854. MAR07815
   ATP [mitochondria] + dTDP [cytosol] -> ATP [cytosol] + dTDP [mitochondria]
   Genes: V3C99_009828

1855. MAR07836
   dTDP [mitochondria] + dTTP [cytosol] -> dTDP [cytosol] + dTTP [mitochondria]
   Genes: V3C99_009828

1856. MAR07816
   ADP [mitochondria] + dTDP [cytosol] -> ADP [cytosol] + dTDP [mitochondria]
   Genes: V3C99_009828

1857. MAR07848
   dATP [cytosol] + dTDP [mitochondria] -> dATP [mitochondria] + dTDP [cytosol]
   Genes: V3C99_009828

1858. MAR07856
   dTDP [cytosol] <-> dTDP [nucleus]

1859. MAR07850
   dGTP [cytosol] + dTDP [mitochondria] -> dGTP [mitochondria] + dTDP [cytosol]
   Genes: V3C99_009828

1860. MAR20162
   UDP [cytosol] + UTP [mitochondria] <-> UDP [mitochondria] + UTP [cytosol]
   Genes: V3C99_012241

1861. MAR20166
   UTP [cytosol] <-> UTP [mitochondria]
   Genes: V3C99_012241

1862. MAR07841
   dCDP [mitochondria] + dCTP [cytosol] -> dCDP [cytosol] + dCTP [mitochondria]
   Genes: V3C99_009828

1863. MAR07852
   dCDP [mitochondria] + dGTP [cytosol] -> dCDP [cytosol] + dGTP [mitochondria]
   Genes: V3C99_009828

1864. MAR07838
   dADP [mitochondria] + dTTP [cytosol] -> dADP [cytosol] + dTTP [mitochondria]
   Genes: V3C99_009828

1865. MAR07844
   dADP [mitochondria] + dCTP [cytosol] -> dADP [cytosol] + dCTP [mitochondria]
   Genes: V3C99_009828

1866. MAR07847
   dADP [mitochondria] + dGTP [cytosol] -> dADP [cytosol] + dGTP [mitochondria]
   Genes: V3C99_009828

1867. MAR07854
   dADP [mitochondria] + dATP [cytosol] -> dADP [cytosol] + dATP [mitochondria]
   Genes: V3C99_009828

1868. MAR06340
   ATP [mitochondria] + dUTP [cytosol] -> ATP [cytosol] + dUTP [mitochondria]
   Genes: V3C99_009828

1869. MAR06343
   ADP [mitochondria] + dUTP [cytosol] -> ADP [cytosol] + dUTP [mitochondria]
   Genes: V3C99_009828

1870. MAR07715
   UMP [cytosol] <-> UMP [lysosome]

1871. MAR00917
   UMP [cytosol] -> UMP [Golgi apparatus]

1872. MAR00918
   UDP-galactose [cytosol] + UMP [Golgi apparatus] <-> UDP-galactose [Golgi apparatus] + UMP [cytosol]
   Genes: V3C99_006536 or V3C99_010263 or V3C99_012495

1873. MAR04125
   UDP-xylose [cytosol] + UMP [Golgi apparatus] <-> UDP-xylose [Golgi apparatus] + UMP [cytosol]
   Genes: V3C99_006536

1874. MAR07204
   UDP-glucuronate [cytosol] + UMP [Golgi apparatus] <-> UDP-glucuronate [Golgi apparatus] + UMP [cytosol]

1875. MAR07433
   UDP-N-acetyl-D-galactosamine [cytosol] + UMP [Golgi apparatus] <-> UDP-N-acetyl-D-galactosamine [Golgi apparatus] + UMP [cytosol]
   Genes: V3C99_008824

1876. MAR07434
   UDP-N-acetylglucosamine [cytosol] + UMP [Golgi apparatus] <-> UDP-N-acetylglucosamine [Golgi apparatus] + UMP [cytosol]
   Genes: V3C99_012495

1877. MAR08857
   UDP-glucose [cytosol] + UMP [Golgi apparatus] <-> UDP-glucose [Golgi apparatus] + UMP [cytosol]
   Genes: V3C99_006536 or V3C99_010263 or V3C99_012495

1878. MAR04126
   UDP-xylose [endoplasmic reticulum] + UMP [cytosol] -> UDP-xylose [cytosol] + UMP [endoplasmic reticulum]

1879. MAR04879
   UDP-glucose [cytosol] + UMP [endoplasmic reticulum] <-> UDP-glucose [endoplasmic reticulum] + UMP [cytosol]

1880. MAR04878
   UDP-glucose [cytosol] <-> UDP-glucose [endoplasmic reticulum]

1881. MAR04880
   UDP-glucuronate [cytosol] + UMP [endoplasmic reticulum] <-> UDP-glucuronate [endoplasmic reticulum] + UMP [cytosol]
   Genes: V3C99_012495

1882. MAR04123
   UDP-glucuronate [cytosol] <-> UDP-glucuronate [endoplasmic reticulum]

1883. MAR08369
   UDP-N-acetyl-D-galactosamine [cytosol] + UMP [endoplasmic reticulum] <-> UDP-N-acetyl-D-galactosamine [endoplasmic reticulum] + UMP [cytosol]
   Genes: V3C99_012495

1884. MAR08859
   UMP [cytosol] <-> UMP [endoplasmic reticulum]

1885. MAR04881
   UDP-N-acetylglucosamine [cytosol] + UMP [endoplasmic reticulum] -> UDP-N-acetylglucosamine [endoplasmic reticulum] + UMP [cytosol]
   Genes: V3C99_012495

1886. MAR06385
   UDP-galactose [cytosol] + UMP [endoplasmic reticulum] -> UDP-galactose [endoplasmic reticulum] + UMP [cytosol]
   Genes: V3C99_008824

1887. Transport of IMP (MAR09838)
   IMP [extracellular] <-> IMP [cytosol]

1888. MAR08909
   IDP [cytosol] <-> IDP [nucleus]

1889. MAR07898
   ITP [cytosol] <-> ITP [extracellular]

1890. MAR07795
   ITP [cytosol] <-> ITP [nucleus]

1891. MAR08492
   dGMP [cytosol] <-> dGMP [lysosome]

1892. MAR13085
   dGMP [cytosol] <-> dGMP [nucleus]

1893. MAR06339
   ATP [mitochondria] + dGTP [cytosol] -> ATP [cytosol] + dGTP [mitochondria]
   Genes: V3C99_009828

1894. MAR06342
   ADP [mitochondria] + dGTP [cytosol] -> ADP [cytosol] + dGTP [mitochondria]
   Genes: V3C99_009828

1895. MAR07862
   dGTP [cytosol] <-> dGTP [nucleus]

1896. MAR08894
   GMP [cytosol] <-> GMP [nucleus]

1897. MAR07727
   GMP [cytosol] <-> GMP [lysosome]

1898. MAR07331
   GMP [cytosol] <-> GMP [Golgi apparatus]

1899. MAR07733
   GDP-L-fucose [cytosol] + GMP [Golgi apparatus] <-> GDP-L-fucose [Golgi apparatus] + GMP [cytosol]
   Genes: V3C99_008136

1900. MAR08490
   dCMP [cytosol] <-> dCMP [lysosome]

1901. Transport of dCMP (MAR09824)
   dCMP [extracellular] <-> dCMP [cytosol]

1902. DCMPtm (MAR13075)
   dCMP [mitochondria] <-> dCMP [cytosol]

1903. MAR07845
   ADP [mitochondria] + dCTP [cytosol] -> ADP [cytosol] + dCTP [mitochondria]
   Genes: V3C99_009828

1904. MAR07846
   ATP [mitochondria] + dCTP [cytosol] -> ATP [cytosol] + dCTP [mitochondria]
   Genes: V3C99_009828

1905. MAR07860
   dCTP [cytosol] <-> dCTP [nucleus]

1906. MAR04870
   malonate [cytosol] + Pi [mitochondria] -> malonate [mitochondria] + Pi [cytosol]
   Genes: V3C99_001395

1907. MAR04874
   NH3 [cytosol] <-> NH3 [mitochondria]

1908. MAR04888
   H2O [cytosol] <-> H2O [mitochondria]
   Genes: V3C99_013863

1909. MAR04898
   O2 [cytosol] <-> O2 [mitochondria]

1910. MAR04905
   ATP [cytosol] + Pi [mitochondria] -> ATP [mitochondria] + Pi [cytosol]

1911. MAR04914
   CoA [cytosol] <-> CoA [mitochondria]
   Genes: V3C99_003138

1912. MAR04922
   CO2 [cytosol] <-> CO2 [mitochondria]

1913. MAR04951
   urea [cytosol] <-> urea [mitochondria]
   Genes: V3C99_013343

1914. MAR04979
   thymine [cytosol] -> thymine [mitochondria]

1915. MAR04998
   dGMP [mitochondria] -> dGMP [cytosol]

1916. MAR05014
   dihydrothymine [mitochondria] -> dihydrothymine [cytosol]

1917. Transport of 5, 6-Dihydrothymine, Sodium Symport (MAR09981), EC 3.1.1.4
   dihydrothymine [cytosol] + Na+ [cytosol] <-> Na+ [extracellular] + dihydrothymine [extracellular]

1918. Transport of 5, 6-Dihydrothymine, Diffusion (MAR09982), EC 3.1.1.4
   dihydrothymine [cytosol] <-> dihydrothymine [extracellular]

1919. MAR05022
   NH4+ [cytosol] <-> NH4+ [mitochondria]
   Genes: V3C99_016113

1920. MAR05036
   guanosine [mitochondria] -> guanosine [cytosol]
   Genes: V3C99_006581 or V3C99_006620

1921. MAR05037
   guanosine [cytosol] <-> guanosine [extracellular]
   Genes: V3C99_006581 or V3C99_006620

1922. MAR05129
   guanosine [extracellular] + Na+ [extracellular] -> guanosine [cytosol] + Na+ [cytosol]
   Genes: V3C99_013328

1923. MAR07729
   guanosine [cytosol] <-> guanosine [lysosome]
   Genes: V3C99_008121

1924. Guanosine Transport in via Proton Symport Reversible (MAR09889)
   guanosine [extracellular] + H+ [extracellular] <-> guanosine [cytosol] + H+ [cytosol]
   Genes: V3C99_013328

1925. MAR06360
   guanosine [extracellular] + 2 Na+ [extracellular] -> guanosine [cytosol] + 2 Na+ [cytosol]
   Genes: V3C99_013328

1926. MAR05043
   Pi [cytosol] + H+ [inner mitochondria] -> H+ [mitochondria] + Pi [mitochondria]
   Genes: V3C99_008670

1927. MAR05222
   mitoApo-[ACP] [cytosol] -> mitoApo-[ACP] [mitochondria]

1928. MAR05223
   mitothioredoxin [cytosol] -> mitothioredoxin [mitochondria]

1929. MAR05225
   STAR [mitochondria] -> STAR [cytosol]

1930. MAR05224
   STAR [cytosol] -> STAR [lysosome]

1931. MAR05227
   apocytochrome-C [cytosol] <-> apocytochrome-C [mitochondria]

1932. MAR05304
   dTMP [cytosol] <-> dTMP [mitochondria]

1933. MAR05361
   propanoyl-CoA [cytosol] <-> propanoyl-CoA [mitochondria]

1934. ATP:ADP phosphatransferase (MAR06328)
   ADP [cytosol] + ATP [mitochondria] <-> ADP [mitochondria] + ATP [cytosol]
   Genes: V3C99_001284 or V3C99_008933

1935. MAR06338
   ATP [mitochondria] + dATP [cytosol] -> ATP [cytosol] + dATP [mitochondria]
   Genes: V3C99_009828

1936. MAR06341
   ADP [mitochondria] + dATP [cytosol] -> ADP [cytosol] + dATP [mitochondria]
   Genes: V3C99_009828

1937. MAR06438
   3-carboxy-alpha-chromanol [cytosol] <-> 3-carboxy-alpha-chromanol [mitochondria]

1938. MAR06454
   gamma-carboxyethyl-hydroxychroman [mitochondria] -> gamma-carboxyethyl-hydroxychroman [cytosol]

1939. MAR06455
   5-carboxy-gamma-chromanol [mitochondria] + H+ [mitochondria] -> 5-carboxy-gamma-chromanol [cytosol] + H+ [cytosol]

1940. MAR06469
   13-carboxy-gamma-tocopherol [cytosol] -> 13-carboxy-gamma-tocopherol [mitochondria]

1941. MAR06513
   FAD [mitochondria] + FADH2 [cytosol] <-> FAD [cytosol] + FADH2 [mitochondria]

1942. MAR06517
   hydrogen-cyanide [cytosol] <-> hydrogen-cyanide [mitochondria]

1943. MAR06618
   thioredoxin [cytosol] + H+ [inner mitochondria] -> H+ [mitochondria] + thioredoxin [mitochondria]

1944. MAR06620
   oxidized thioredoxin [cytosol] + H+ [inner mitochondria] -> H+ [mitochondria] + oxidized thioredoxin [mitochondria]

1945. MAR06890
   4-hydroxybenzoate [cytosol] <-> 4-hydroxybenzoate [mitochondria]

1946. MAR06902
   all-trans-decaprenyl-diphosphate [cytosol] <-> all-trans-decaprenyl-diphosphate [mitochondria]

1947. MAR07638
   H+ [cytosol] -> H+ [mitochondria]
   Genes: V3C99_015161

1948. MAR07708
   glyoxalate [cytosol] <-> glyoxalate [mitochondria]

1949. MAR07757
   succinyl-CoA [cytosol] + H+ [inner mitochondria] -> H+ [mitochondria] + succinyl-CoA [mitochondria]
   Genes: V3C99_005162

1950. MAR07769
   SAH [cytosol] + SAM [mitochondria] <-> SAH [mitochondria] + SAM [cytosol]
   Genes: V3C99_001800

1951. MAR07833
   ATP [mitochondria] + dTTP [cytosol] -> ATP [cytosol] + dTTP [mitochondria]
   Genes: V3C99_009828

1952. MAR07834
   ADP [mitochondria] + dTTP [cytosol] -> ADP [cytosol] + dTTP [mitochondria]
   Genes: V3C99_009828

1953. MAR07899
   dITP [cytosol] <-> dITP [mitochondria]

1954. MAR07914
   10-formyl-THF-glu(5) [mitochondria] -> 10-formyl-THF-glu(5) [cytosol]

1955. MAR07915
   10-formyl-THF-glu(5) [cytosol] -> 10-formyl-THF-glu(5) [lysosome]

1956. MAR07917
   10-formyl-THF-glu(6) [mitochondria] -> 10-formyl-THF-glu(6) [cytosol]

1957. MAR07918
   10-formyl-THF-glu(6) [cytosol] -> 10-formyl-THF-glu(6) [lysosome]

1958. MAR07923
   10-formyl-THF-glu(7) [mitochondria] -> 10-formyl-THF-glu(7) [cytosol]

1959. MAR07924
   10-formyl-THF-glu(7) [cytosol] -> 10-formyl-THF-glu(7) [lysosome]

1960. MAR07995
   vitamin D2 [cytosol] <-> vitamin D2 [mitochondria]

1961. MAR07998
   25-hydroxyvitamin D2 [cytosol] <-> 25-hydroxyvitamin D2 [mitochondria]

1962. MAR08000
   (24R)-24,25-dihydroxycalciol [mitochondria] -> (24R)-24,25-dihydroxycalciol [cytosol]

1963. MAR08007
   (24R)-24,25-dihydroxycalciol [cytosol] -> (24R)-24,25-dihydroxycalciol [extracellular]

1964. MAR08001
   24R,25-dihyoxyvitamin D2 [mitochondria] -> 24R,25-dihyoxyvitamin D2 [cytosol]

1965. MAR08002
   24R,25-dihyoxyvitamin D2 [cytosol] -> 24R,25-dihyoxyvitamin D2 [extracellular]

1966. MAR08009
   calcidiol [cytosol] <-> calcidiol [mitochondria]

1967. MAR08089
   L-3-amino-isobutanoate [mitochondria] -> L-3-amino-isobutanoate [cytosol]
   Genes: V3C99_008139

1968. MAR08090
   L-3-amino-isobutanoate [cytosol] -> L-3-amino-isobutanoate [extracellular]

1969. 3-Amino-Isobutyrate Transport, Sodium Symport (MAR11571)
   L-3-amino-isobutanoate [extracellular] + 2 Na+ [extracellular] <-> L-3-amino-isobutanoate [cytosol] + 2 Na+ [cytosol]

1970. 3-Amino-Isobutyrate Transport, Proton Symport (MAR11646)
   H+ [extracellular] + L-3-amino-isobutanoate [extracellular] <-> H+ [cytosol] + L-3-amino-isobutanoate [cytosol]

1971. MAR08120
   pentaglutamyl-folate(THF) [mitochondria] -> pentaglutamyl-folate(THF) [cytosol]

1972. MAR08119
   pentaglutamyl-folate(THF) [cytosol] -> pentaglutamyl-folate(THF) [lysosome]

1973. MAR08122
   hexaglutamyl-folate(DHF) [mitochondria] -> hexaglutamyl-folate(DHF) [cytosol]

1974. MAR08121
   hexaglutamyl-folate(DHF) [cytosol] -> hexaglutamyl-folate(DHF) [lysosome]

1975. MAR08124
   hexaglutamyl-folate(THF) [mitochondria] -> hexaglutamyl-folate(THF) [cytosol]

1976. MAR08123
   hexaglutamyl-folate(THF) [cytosol] -> hexaglutamyl-folate(THF) [lysosome]

1977. MAR08126
   heptaglutamyl-folate(DHF) [mitochondria] -> heptaglutamyl-folate(DHF) [cytosol]

1978. MAR08125
   heptaglutamyl-folate(DHF) [cytosol] -> heptaglutamyl-folate(DHF) [lysosome]

1979. MAR08128
   heptaglutamyl-folate(THF) [mitochondria] -> heptaglutamyl-folate(THF) [cytosol]

1980. MAR08127
   heptaglutamyl-folate(THF) [cytosol] -> heptaglutamyl-folate(THF) [lysosome]

1981. MAR08356
   acetaldehyde [cytosol] <-> acetaldehyde [mitochondria]

1982. MAR08411
   O2- [cytosol] <-> O2- [mitochondria]

1983. MAR08505
   lactaldehyde [cytosol] <-> lactaldehyde [mitochondria]

1984. MAR08510
   (R)-S-lactoylglutathione [cytosol] <-> (R)-S-lactoylglutathione [mitochondria]

1985. MAR08562
   indole-3-acetaldehyde [cytosol] <-> indole-3-acetaldehyde [mitochondria]

1986. MAR08614
   cob(II)alamin [cytosol] -> cob(II)alamin [mitochondria]
   Genes: V3C99_012774

1987. MAR08627
   N-acetyl-L-aspartate [mitochondria] -> N-acetyl-L-aspartate [cytosol]

1988. Transport of N-Acetyl-L-Aspartate (MAR10390)
   3 Na+ [cytosol] + N-acetyl-L-aspartate [cytosol] <-> 3 Na+ [extracellular] + N-acetyl-L-aspartate [extracellular]